Organism: Eragrostis curvula
Source: MapMan bin assignment (PLAZA 5.0)

Genes assigned to this bin (1):
- EJB05_20407

MapMan bin: RNA processing > organelle machinery > pre-mRNA splicing > mitochondrial RNA splicing > group-II intron splicing > splicing factor (mTERF)
Identifier: 16.11.4.2.1.5
Parent bin: RNA processing > organelle machinery > pre-mRNA splicing > mitochondrial RNA splicing > group-II intron splicing
